Organism: Amphritea atlantica. Proteins placed by automatic annotation (unreviewed entries).

Sub-pathway: phenylpyruvate from prephenate
Step 1 of 1: prephenate dehydratase (EC 4.2.1.51). Genes: SAMN03080615_03634 (A0A1H9KSE2)
  prephenate + H(+) = 3-phenylpyruvate + CO2 + H2O [RHEA:21648]
Step 1 of 1: prephenate dehydratase (EC 4.2.1.51); chorismate mutase (EC 5.4.99.5). Genes: SAMN03080615_02944 (A0A1H9JDR1)
  prephenate + H(+) = 3-phenylpyruvate + CO2 + H2O [RHEA:21648]
  chorismate = prephenate [RHEA:13897]

Pathway: L-phenylalanine biosynthesis (amino-acid biosynthesis) in Amphritea atlantica.
